Organism: Apiotrichum porosum. Proteins placed by automatic annotation (unreviewed entries).

Sub-pathway: CDP-diacylglycerol from sn-glycerol 3-phosphate
Step 3 of 3: phosphatidate cytidylyltransferase (EC 2.7.7.41). Genes: EHS24_008584 (A0A427XQP7)
  a 1,2-diacyl-sn-glycero-3-phosphate + CTP + H(+) = a CDP-1,2-diacyl-sn-glycerol + diphosphate [RHEA:16229]

Not placed at a step:
Other members. Genes: TAM41 (EHS24_005050, A0A427Y6R5)

Pathway: CDP-diacylglycerol biosynthesis (phospholipid metabolism) in Apiotrichum porosum.
